# Biotin metabolism - Helicobacter bizzozeronii
KEGG pathway hbi00780
Organism: Helicobacter bizzozeronii (Prokaryotes > Bacteria > Campylobacterota > Helicobacter)
The steps and any description are KEGG's general ones. This genome's genes are matched to them by orthology.
Class: Metabolism > Metabolism of cofactors and vitamins

## Biotin biosynthesis, pimeloyl-ACP/CoA => biotin (module M00123, complete in this genome)
1. Pimeloyl-[acyl-carrier protein] => 8-Amino-7-oxononanoate. Pimeloyl-[acyl-carrier protein] + L-Alanine <=> 8-Amino-7-oxononanoate + Acyl-carrier protein + CO2 (R10124, EC 2.3.1.47). Catalysed by 8-amino-7-oxononanoate synthase: HBZC1_11000.
2. New starting compound: Pimeloyl-CoA => 8-Amino-7-oxononanoate. Pimeloyl-CoA + L-Alanine <=> 8-Amino-7-oxononanoate + CoA + CO2 (R03210, EC 2.3.1.47). Catalysed by 8-amino-7-oxononanoate synthase: HBZC1_11000.
3. 8-Amino-7-oxononanoate => 7,8-Diaminononanoate. S-Adenosyl-L-methionine + 8-Amino-7-oxononanoate <=> S-Adenosyl-4-methylthio-2-oxobutanoate + 7,8-Diaminononanoate (R03231, EC 2.6.1.62). Catalysed by adenosylmethionine---8-amino-7-oxononanoate aminotransferase: HBZC1_06100.
4. 7,8-Diaminononanoate => Dethiobiotin. ATP + 7,8-Diaminononanoate + CO2 <=> ADP + Orthophosphate + Dethiobiotin (R03182, EC 6.3.3.3). Catalysed by dethiobiotin synthetase: HBZC1_05250.
5. Dethiobiotin => Biotin. Dethiobiotin + Sulfur donor + 2 S-Adenosyl-L-methionine + 2 e- + 2 H+ <=> Biotin + 2 L-Methionine + 2 5'-Deoxyadenosine (R01078, EC 2.8.1.6). Catalysed by biotin synthase: HBZC1_07300.

## Pimeloyl-ACP biosynthesis, BioC-BioH pathway, malonyl-ACP => pimeloyl-ACP (module M00572, partly present)
1. Malonyl-[acyl-carrier protein] => Malonyl-[acp] methyl ester. S-Adenosyl-L-methionine + Malonyl-[acyl-carrier protein] <=> S-Adenosyl-L-homocysteine + Malonyl-[acp] methyl ester (R09543, EC 2.1.1.197). Catalysed by malonyl-CoA O-methyltransferase: HBZC1_00320.
2. Malonyl-[acp] methyl ester => 3-Ketoglutaryl-[acp] methyl ester. Malonyl-[acp] methyl ester + Malonyl-[acyl-carrier protein] <=> 3-Ketoglutaryl-[acp] methyl ester + CO2 + Acyl-carrier protein (R10115, EC 2.3.1.179). Catalysed by 3-oxoacyl-[acyl-carrier-protein] synthase II: HBZC1_13910.
3. 3-Ketoglutaryl-[acp] methyl ester => 3-Hydroxyglutaryl-[acp] methyl ester. 3-Ketoglutaryl-[acp] methyl ester + NADPH + H+ <=> 3-Hydroxyglutaryl-[acp] methyl ester + NADP+ (R10116, EC 1.1.1.100). Catalysed by 3-oxoacyl-[acyl-carrier protein] reductase: HBZC1_10250, HBZC1_13260, HBZC1_13930.
4. 3-Hydroxyglutaryl-[acp] methyl ester => Enoylglutaryl-[acp] methyl ester. 3-Hydroxyglutaryl-[acp] methyl ester <=> Enoylglutaryl-[acp] methyl ester + H2O (R10117, EC 4.2.1.59). Catalysed by 3-hydroxyacyl-[acyl-carrier-protein] dehydratase: HBZC1_12860.
5. Enoylglutaryl-[acp] methyl ester => Glutaryl-[acp] methyl ester. Reaction R10118. No gene is listed for this step.
6. Glutaryl-[acp] methyl ester => 3-Ketopimeloyl-[acp] methyl ester. Glutaryl-[acp] methyl ester + Malonyl-[acyl-carrier protein] <=> 3-Ketopimeloyl-[acp] methyl ester + CO2 + Acyl-carrier protein (R10119, EC 2.3.1.179). Catalysed by 3-oxoacyl-[acyl-carrier-protein] synthase II: HBZC1_13910.
7. 3-Ketopimeloyl-[acp] methyl ester => 3-Hydroxypimeloyl-[acp] methyl ester. 3-Ketopimeloyl-[acp] methyl ester + NADPH + H+ <=> 3-Hydroxypimeloyl-[acp] methyl ester + NADP+ (R10120, EC 1.1.1.100). Catalysed by 3-oxoacyl-[acyl-carrier protein] reductase: HBZC1_10250, HBZC1_13260, HBZC1_13930.
8. 3-Hydroxypimeloyl-[acp] methyl ester => Enoylpimeloyl-[acp] methyl ester. 3-Hydroxypimeloyl-[acp] methyl ester <=> Enoylpimeloyl-[acp] methyl ester + H2O (R10121, EC 4.2.1.59). Catalysed by 3-hydroxyacyl-[acyl-carrier-protein] dehydratase: HBZC1_12860.
9. Enoylpimeloyl-[acp] methyl ester => Pimeloyl-[acyl-carrier protein] methyl ester. Reaction R10122. No gene is listed for this step.
10. Pimeloyl-[acyl-carrier protein] methyl ester => Pimeloyl-[acyl-carrier protein]. Reaction R09725. No gene is listed for this step.

## Further reactions
- 8-Amino-7-(carboxyamino)nonanoate => Dethiobiotin. 8-Amino-7-(carboxyamino)nonanoate + ATP <=> Dethiobiotin + ADP + Orthophosphate (R12934, EC 6.3.3.3). Catalysed by dethiobiotin synthetase: HBZC1_05250.
- Biotin => Biotinyl-5'-AMP. ATP + Biotin <=> Diphosphate + Biotinyl-5'-AMP (R01074, EC 6.3.4.15). Catalysed by BirA family transcriptional regulator, biotin operon repressor / biotin---[acetyl-CoA-carboxylase] ligase: HBZC1_14620.
- Biotinyl-5'-AMP => Holo-[carboxylase]. Biotinyl-5'-AMP + Apo-[carboxylase] <=> AMP + Holo-[carboxylase] (R05145, EC 6.3.4.15). Catalysed by BirA family transcriptional regulator, biotin operon repressor / biotin---[acetyl-CoA-carboxylase] ligase: HBZC1_14620.

## Modules complete in this genome
- Biotin biosynthesis, pimeloyl-ACP/CoA => biotin (M00123)
